Leucine biosynthesis

Organism: Vigna unguiculata
Source: Plant Reactome R-VUN-1119540; GO: L-leucine biosynthetic process (GO:0009098)

Inferred computationally, by protein orthology, from the curated rice pathway; names of forms and residue numbers follow that pathway's proteins.

Part of: Amino acid biosynthesis

Steps, following the curated links (steps without a link are placed after those that make their inputs):

Step 1: 2-isopropylmalate synthase
Equation: KIV + Ac-CoA + H2O → 2-isopropylmalate + CoA-SH
Compartment: cytosol
Catalyst: Homologues of 2-isopropylmalate synthase B (LOC_OS11G04670.1), 2-isopropylmalate synthase activity (EC 2.3.3.13)
Where:
  KIV = 3-methyl-2-oxobutanoate
  Ac-CoA = acetyl-CoA(4-)
  2-isopropylmalate = (2S)-2-isopropylmalate(2-)
  CoA-SH = coenzyme A(4-)
  Homologues of 2-isopropylmalate synthase B (LOC_OS11G04670.1) = any of Vigun05g149000.v1.2, Vigun01g096400.v1.2, Vigun07g293100.v1.2
Follows, from another pathway: dihydroxy-acid dehydratase (in Valine biosynthesis)
Leads to: step 2

Step 2: 3-isopropylmalate dehydratase
Equation: 2-isopropylmalate → 3-isopropylmalate
Compartment: cytosol
Catalyst: 3-isopropylmalate dehydratase, 3-isopropylmalate dehydratase activity (EC 4.2.1.33)
Where:
  3-isopropylmalate = (2R,3S)-3-isopropylmalate(2-)
  3-isopropylmalate dehydratase = any of Vigun02g119000.v1.2, Homologues of 3-isopropylmalate dehydratase large subunit 2 (LOC_OS02G03260.1), Vigun10g188600.v1.2
  Homologues of 3-isopropylmalate dehydratase large subunit 2 (LOC_OS02G03260.1) = any of Vigun07g182100.v1.2, Vigun07g057100.v1.2
Leads to: step 3

Step 3: 3-isopropylmalate dehydrogenase
Equation: 3-isopropylmalate + NAD+ → 2-isopropyl-3-oxosuccinate + NADH + H+
Compartment: cytosol
Catalyst: 3-isopropylmalate dehydrogenase [mitochondrial matrix], 3-isopropylmalate dehydrogenase activity (EC 1.1.1.85)
Where:
  2-isopropyl-3-oxosuccinate = (2S)-2-isopropyl-3-oxosuccinate(2-)
  3-isopropylmalate dehydrogenase = any of Homologues of IDH (NAD) r2 (LOC_OS04G40310.1, Vigun07g075700.v1.2
  Homologues of IDH (NAD) r2 (LOC_OS04G40310.1 = any of Vigun08g223300.v1.2, Vigun03g251700.v1.2, Vigun02g115600.v1.2

Step 4: Branched-chain amino acid aminotransferase
Equation: KIC + L-Glu → L-Leu + 2OG
Compartment: cytosol
Catalyst: Vigun02g153900.v1.2, branched-chain-amino-acid:2-oxoglutarate transaminase activity (EC 2.6.1.42)
Where:
  KIC = 4-methyl-2-oxopentanoate
  L-Glu = L-glutamate(1-)
  L-Leu = L-leucine zwitterion
  2OG = 2-oxoglutarate(2-)

Participating genes (12): Vigun01g096400.v1.2, Vigun02g115600.v1.2, Vigun02g119000.v1.2, Vigun02g153900.v1.2, Vigun03g251700.v1.2, Vigun05g149000.v1.2, Vigun07g057100.v1.2, Vigun07g075700.v1.2, Vigun07g182100.v1.2, Vigun07g293100.v1.2, Vigun08g223300.v1.2, Vigun10g188600.v1.2